Protein lipoylation via exogenous pathway in Eremothecium gossypii ATCC 10895

Class: Protein modification. Proteins placed by automatic annotation (unreviewed entries).

Sub-pathway: protein N(6)-(lipoyl)lysine from lipoate
Step 1 of 2: lipoate--protein ligase (EC 6.3.1.20). Genes: AGOS_AFR609C (Q752G7)
  L-lysyl-[lipoyl-carrier protein] + (R)-lipoate + ATP = N(6)-[(R)-lipoyl]-L-lysyl-[lipoyl-carrier protein] + AMP + diphosphate + H(+) [RHEA:49288]
